RNA polymerase in Lacimicrobium alkaliphilum YelD216

Genome GCF_001466725.1 (Gammaproteobacteria); 8 of 16 orthologous groups present.

- RpoA, DNA-directed RNA polymerase, alpha subunit/40 kD subunit (COG0202): AT746_RS02530 (WP_062476003.1, 329 aa)
- RpoB, DNA-directed RNA polymerase, beta subunit/140 kD subunit (COG0085): AT746_RS02645 (WP_062483892.1, 1342 aa)
- RpoC, DNA-directed RNA polymerase, beta' subunit/160 kD subunit (COG0086): AT746_RS02650 (WP_062476042.1, 1395 aa)
- RpoD, DNA-directed RNA polymerase, sigma subunit (sigma70/sigma32) (COG0568): AT746_RS02210 (WP_062475841.1, 283 aa), AT746_RS15350 (WP_062481957.1, 610 aa), AT746_RS15525 (WP_062482034.1, 324 aa)
- RpoE, DNA-directed RNA polymerase specialized sigma subunit, sigma24 family (COG1595): AT746_RS00005 (WP_062483810.1, 196 aa), AT746_RS00230 (WP_062474779.1, 175 aa), AT746_RS03490 (WP_062476494.1, 187 aa), AT746_RS04510 (WP_231731012.1, 185 aa), AT746_RS04560 (WP_062477060.1, 171 aa), AT746_RS04965 (WP_062477285.1, 192 aa), AT746_RS05050 (WP_062477330.1, 187 aa), AT746_RS06155 (WP_062477888.1, 185 aa), AT746_RS11845 (WP_062480567.1, 180 aa), AT746_RS13415 (WP_062481112.1, 204 aa), AT746_RS14695 (WP_062481593.1, 180 aa), AT746_RS17845 (WP_062483218.1, 167 aa), AT746_RS18395 (WP_062483419.1, 190 aa)
- RpoN, DNA-directed RNA polymerase specialized sigma subunit, sigma54 homolog (COG1508): AT746_RS03245 (WP_062476363.1, 491 aa)
- RpoZ, DNA-directed RNA polymerase, subunit K/omega (COG1758): AT746_RS01810 (WP_062483870.1, 91 aa)
- FliA, DNA-directed RNA polymerase specialized sigma subunit (COG1191): AT746_RS14135 (WP_062481366.1, 241 aa)
Not found in this genome: RpoE (COG3343), RpoEps (COG5503), RpoF (COG1460), RPB5 (COG2012), RPB7 (COG1095), RPB9 (COG1594), RPB11 (COG1761), RPC10 (COG1996)
